A KEGG organism pathway
Organism: Thermus antranikianii (Prokaryotes > Bacteria > Deinococcota > Thermus)
The steps and any description are KEGG's general ones. This genome's genes are matched to them by orthology.

Reaction sequence 1:
1) L-Arginine => Agmatine. L-Arginine <=> Agmatine + CO2 (R00566, EC 4.1.1.19). Catalysed by arginine decarboxylase: speA (KNN15_03215).
2) Agmatine => Putrescine. Agmatine + H2O <=> Putrescine + Urea (R01157, EC 3.5.3.11). Catalysed by agmatinase: speB (KNN15_08360).
3) New starting compound: S-Adenosyl-L-methionine => S-Adenosylmethioninamine. S-Adenosyl-L-methionine + H+ <=> S-Adenosylmethioninamine + CO2 (R00178, EC 4.1.1.50). Catalysed by S-adenosylmethionine decarboxylase: KNN15_00625, speD (KNN15_01015).
4) S-Adenosylmethioninamine + Putrescine => Spermidine. S-Adenosylmethioninamine + Putrescine <=> 5'-Methylthioadenosine + Spermidine (R01920, EC 2.5.1.16). Catalysed by spermidine synthase: speE (KNN15_00630).

Reaction sequence 2:
1) L-Glutamate => L-Glutamyl 5-phosphate. ATP + L-Glutamate <=> ADP + L-Glutamyl 5-phosphate (R00239, EC 2.7.2.11). Catalysed by glutamate 5-kinase: proB (KNN15_03955).
2) L-Glutamyl 5-phosphate => L-Glutamate 5-semialdehyde. L-Glutamate 5-semialdehyde + Orthophosphate + NADP+ <=> L-Glutamyl 5-phosphate + NADPH + H+ (R03313, EC 1.2.1.41). Catalysed by glutamate-5-semialdehyde dehydrogenase: KNN15_03950.
3) L-Glutamate 5-semialdehyde <=> (S)-1-Pyrroline-5-carboxylate. L-Glutamate 5-semialdehyde <=> (S)-1-Pyrroline-5-carboxylate + H2O (R03314). Non-enzymatic.
4) (S)-1-Pyrroline-5-carboxylate <=> L-Proline. L-Proline + NADP+ <=> (S)-1-Pyrroline-5-carboxylate + NADPH + H+ (R01251, EC 1.5.1.2). Catalysed by pyrroline-5-carboxylate reductase: proC (KNN15_00130).

Reaction sequence 3:
1) L-Proline => (S)-1-Pyrroline-5-carboxylate. L-Proline + Quinone <=> (S)-1-Pyrroline-5-carboxylate + Hydroquinone (R01253, EC 1.5.5.2). Catalysed by proline dehydrogenase: KNN15_02900.
2) (S)-1-Pyrroline-5-carboxylate <=> L-Glutamate 5-semialdehyde. L-Glutamate 5-semialdehyde <=> (S)-1-Pyrroline-5-carboxylate + H2O (R03314). Non-enzymatic.
3) L-Glutamate 5-semialdehyde => L-Glutamate. L-Glutamate 5-semialdehyde + NADP+ + H2O <=> L-Glutamate + NADPH + H+ (R13148, EC 1.2.1.88). Catalysed by 1-pyrroline-5-carboxylate dehydrogenase: pruA (KNN15_02895).

Further reactions:
* (S)-1-Pyrroline-5-carboxylate <=> L-Proline. L-Proline + NAD+ <=> (S)-1-Pyrroline-5-carboxylate + NADH + H+ (R01248, EC 1.5.1.2). Catalysed by pyrroline-5-carboxylate reductase: proC.
* L-Arginine => L-Ornithine. L-Arginine + H2O <=> L-Ornithine + Urea (R00551, EC 3.5.3.1). Catalysed by arginase: rocF (KNN15_07550).
* Putrescine => 4-Aminobutyraldehyde. Putrescine + 2-Oxoglutarate <=> 4-Aminobutyraldehyde + L-Glutamate (R01155, EC 2.6.1.82). Catalysed by putrescine aminotransferase: KNN15_09740.
* N1-(3-Aminopropyl)agmatine => Urea + Spermidine. N1-(3-Aminopropyl)agmatine + H2O <=> Spermidine + Urea (R10347, EC 3.5.3.24). Catalysed by N1-aminopropylagmatine ureohydrolase: speB (KNN15_09890).
* L-Glutamate 5-semialdehyde => L-Glutamate. L-Glutamate 5-semialdehyde + NAD+ + H2O <=> L-Glutamate + NADH + H+ (R00245, EC 1.2.1.88). Catalysed by 1-pyrroline-5-carboxylate dehydrogenase: pruA.
* (S)-1-Pyrroline-5-carboxylate => L-Glutamate. (S)-1-Pyrroline-5-carboxylate + NAD+ + 2 H2O <=> L-Glutamate + NADH + H+ (R00707, EC 1.2.1.88). Catalysed by 1-pyrroline-5-carboxylate dehydrogenase: pruA.
* L-1-Pyrroline-3-hydroxy-5-carboxylate => Hydroxyproline. Hydroxyproline + NAD+ <=> L-1-Pyrroline-3-hydroxy-5-carboxylate + NADH + H+ (R03291, EC 1.5.1.2). Catalysed by pyrroline-5-carboxylate reductase: proC.
* L-1-Pyrroline-3-hydroxy-5-carboxylate => Hydroxyproline. Hydroxyproline + NADP+ <=> L-1-Pyrroline-3-hydroxy-5-carboxylate + NADPH + H+ (R03293, EC 1.5.1.2). Catalysed by pyrroline-5-carboxylate reductase: proC.
* L-4-Hydroxyglutamate semialdehyde => L-erythro-4-Hydroxyglutamate. L-erythro-4-Hydroxyglutamate + NADH + H+ <=> L-4-Hydroxyglutamate semialdehyde + NAD+ + H2O (R05051, EC 1.2.1.88). Catalysed by 1-pyrroline-5-carboxylate dehydrogenase: pruA.
* L-erythro-4-Hydroxyglutamate => (4R)-4-Hydroxy-2-oxoglutarate. L-erythro-4-Hydroxyglutamate + 2-Oxoglutarate <=> (4R)-4-Hydroxy-2-oxoglutarate + L-Glutamate (R05052, EC 2.6.1.1). Catalysed by aspartate aminotransferase: aspC (KNN15_03840).
* L-1-Pyrroline-3-hydroxy-5-carboxylate => L-erythro-4-Hydroxyglutamate. L-1-Pyrroline-3-hydroxy-5-carboxylate + NAD+ + 2 H2O <=> L-erythro-4-Hydroxyglutamate + NADH + H+ (R04444, EC 1.2.1.88). Catalysed by 1-pyrroline-5-carboxylate dehydrogenase: pruA.
* L-1-Pyrroline-3-hydroxy-5-carboxylate => L-erythro-4-Hydroxyglutamate. L-1-Pyrroline-3-hydroxy-5-carboxylate + NADP+ + 2 H2O <=> L-erythro-4-Hydroxyglutamate + NADPH + H+ (R04445, EC 1.2.1.88). Catalysed by 1-pyrroline-5-carboxylate dehydrogenase: pruA.
* 1-Pyrroline-2-carboxylate => L-Proline. L-Proline + NAD+ <=> 1-Pyrroline-2-carboxylate + NADH + H+ (R01246, EC 1.5.1.1). Catalysed by 1-piperideine-2-carboxylate/1-pyrroline-2-carboxylate reductase [NAD(P)H]: KNN15_12430.
* 1-Pyrroline-2-carboxylate => L-Proline. L-Proline + NADP+ <=> 1-Pyrroline-2-carboxylate + NADPH + H+ (R01249, EC 1.5.1.1). Catalysed by 1-piperideine-2-carboxylate/1-pyrroline-2-carboxylate reductase [NAD(P)H]: KNN15_12430.
* Peptide => L-Proline. Peptide + H2O <=> L-Proline + Peptide (R00135, EC 3.4.11.5). Catalysed by proline iminopeptidase: KNN15_06355.

The pathway described above: Arginine and proline metabolism - Thermus antranikianii
KEGG pathway tant00330
Class: Metabolism > Amino acid metabolism

Modules complete in this genome:
* Polyamine biosynthesis, arginine => agmatine => putrescine => spermidine (M00133)
* Proline biosynthesis, glutamate => proline (M00015)
* Proline degradation, proline => glutamate (M00970)
